# Carbon fixation pathways in prokaryotes - Sphingobacterium paramultivorum
KEGG pathway spay00720
Organism: Sphingobacterium paramultivorum (Prokaryotes > Bacteria > Bacteroidota > Sphingobacterium)
Genes are placed on KEGG's reference pathway by orthology. The organism may not use every step.
Only part of this genome's gene assignments is listed here.
Class: Metabolism > Energy metabolism

Carbon fixation is an important pathway for autotrophs living in various environments. Plants and cyanobacteria fix CO2 as organic compounds using solar energy mainly by the reductive pentose phosphate cycle (also called Calvin cycle, Calvin-Benson cycle, or Calvin-Benson-Bassham cycle). There are, at least, five additional carbon fixation pathways known to exist in autotrophic bacteria and archaea, which differ in reducing compounds, energy source, and oxygen sensitivity of enzymes. (i) The reductive citric acid cycle (Arnon-Buchanan cycle) is found in microaerophiles and anaerobes, such as green sulfur bacteria. In one complete turn of this cycle, four molecules of CO2 are fixed by the enzymes that are sensitive to oxygen, resulting in the production of one molecule of oxaloacetate, which is itself an intermediate of the cycle. (ii) The reductive acetyl-CoA pathway (Wood-Ljungdahl pathway) is found in strictly anaerobic bacteria and archaea (Proteobacteria, Planctomycetes, Spirochaetes, and Euryarchaeota), some of which are methane-forming. A bifunctional enzyme, carbon monoxide dehydrogenase/acetyl-CoA synthase, catalyzes the reactions from CO2 to CO and from CO2 to a methyl group, and then to generate acetyl-CoA. (iii) The 3-hydroxypropionate bicycle is found in some green non-sulphur bacteria of the family Chloroflexaceae. In one complete turn of this bicycle, three molecules of bicarbonate are converted into one molecule of pyruvate. In addition, this bicycle provides the secondary benefit of useful intermediates for biosynthesis: acetyl-CoA, glyoxylate, and succinyl-CoA. (iv) The hydroxypropionate-hydroxybutyrate cycle is found in aerobic Crenarchaeota, Acidianus, Metallosphaera, and Sulfolobales. Some of the intermediates and the carboxylation reactions are the same as in the 3-hydroxypropionate bicycle. One complete turn of this cycle generates two molecules of acetyl-CoA, one of which is reutilized in the the cycle and the other is removed for cell material biosynthesis. (v) The dicarboxylate-hydroxybutyrate cycle was named after its intermediates: succinate (a kind of dicarboxylate) and hydroxybutyrate. This cycle has been found only in Ignicoccus hospitals, a strictly anaerobic hyperthermophilic archaea. Recent genome study suggests that this cycle may exist in Desulfurococcales (to which Ignicoccus belongs) and Thermoproteales (a taxon close to the origin of archaea). The first half of the cycle, from acetyl-CoA to succinate-CoA, corresponds to the reductive citric acid cycle and the latter half of the cycle, from succinate-CoA to two molecules of acetyl-CoA, corresponds to the hydroxypropionate-hydroxybutyrate cycle.

Reactions:
  Acetyl-CoA => Malonyl-CoA. ATP + Acetyl-CoA + HCO3- <=> ADP + Orthophosphate + Malonyl-CoA (R00742, EC 6.4.1.2). Catalysed by acetyl-CoA carboxylase, biotin carboxylase subunit: accC (HS960_16430).
  Fumarate <=> (S)-Malate. (S)-Malate <=> Fumarate + H2O (R01082, EC 4.2.1.2). Catalysed by fumarate hydratase, class II: fumC (HS960_22615).
  Succinate => Succinyl-CoA. ATP + Succinate + CoA <=> ADP + Orthophosphate + Succinyl-CoA (R00405, EC 6.2.1.5). Catalysed by succinyl-CoA synthetase alpha subunit: sucD (HS960_16135); succinyl-CoA synthetase beta subunit: sucC (HS960_16805).
  Acetate => Acetyl-CoA. ATP + Acetate + CoA <=> AMP + Diphosphate + Acetyl-CoA (R00235, EC 6.2.1.1). Catalysed by acetyl-CoA synthetase: acs (HS960_23455).
